# secondary metabolism > phenylpropanoids > unspecified

Organism: Eucalyptus grandis
Source: MapMan bin assignment (MapMan 3, Phytozome 201)

secondary metabolism > phenylpropanoids > unspecified (1):
3-dehydroquinate

secondary metabolism > phenylpropanoids > unspecified (1):
- 2,5-dimethoxycinnamate

secondary metabolism > phenylpropanoids > unspecified (1):
trans-3,5-dimethoxy-4-hydroxycinnamaldehyde

secondary metabolism > phenylpropanoids > unspecified (1):
n-cinnamoylglycine

secondary metabolism > phenylpropanoids > unspecified (1):
coumarine

secondary metabolism > phenylpropanoids > unspecified (1):
5-caffeoylquinate

secondary metabolism > phenylpropanoids > unspecified (1):
4-methoxycinnamate

secondary metabolism > phenylpropanoids > unspecified (1):
- 4-hydroxy-3-methoxycinnamaldehyde

secondary metabolism > phenylpropanoids > unspecified (1):
- 4-caffeoylquinate

secondary metabolism > phenylpropanoids > unspecified (1):
- 4-aminocinnamate

secondary metabolism > phenylpropanoids > unspecified (1):
- 3-hydroxycinnamate

secondary metabolism > phenylpropanoids > unspecified (1):
3-methoxycinnamate

secondary metabolism > phenylpropanoids > unspecified (1):
3,4-dihydroxyhydrocinnamate

secondary metabolism > phenylpropanoids > unspecified (1):
3,4-dimethoxycinnamate

secondary metabolism > phenylpropanoids > unspecified (1):
- 3,5-dimethoxycinnamate

secondary metabolism > phenylpropanoids > unspecified (1):
3,4,5-trimethoxycinnamate

secondary metabolism > phenylpropanoids > unspecified (1):
- 2-hydroxycinnamate

secondary metabolism > phenylpropanoids > unspecified (1):
2-methoxycinnamate

secondary metabolism > phenylpropanoids > unspecified (1):
- 2-coumarate

secondary metabolism > phenylpropanoids > unspecified (1):
- benzoate

secondary metabolism > phenylpropanoids > unspecified (1):
caffeate

secondary metabolism > phenylpropanoids > unspecified (1):
- chlorogenate

secondary metabolism > phenylpropanoids > unspecified (1):
cinnamate

secondary metabolism > phenylpropanoids > unspecified (1):
ferulate

secondary metabolism > phenylpropanoids > unspecified (1):
kaempferol-3-o-rutinoside

secondary metabolism > phenylpropanoids > unspecified (1):
naringenin

secondary metabolism > phenylpropanoids > unspecified (1):
- rutin

secondary metabolism > phenylpropanoids > unspecified (1):
- salicylate

secondary metabolism > phenylpropanoids > unspecified (1):
sinapinate

secondary metabolism > phenylpropanoids > unspecified (1):
chavicol

secondary metabolism > phenylpropanoids > unspecified (1):
methyl-chavicol

secondary metabolism > phenylpropanoids > unspecified (1):
- eugenol

secondary metabolism > phenylpropanoids > unspecified (1):
methyl-eugenol

secondary metabolism > phenylpropanoids > unspecified (1):
dihydro 4-coumaryl alcohol

secondary metabolism > phenylpropanoids > unspecified (1):
dihydro coniferyl alcohol

secondary metabolism > phenylpropanoids > unspecified (1):
alpha-hydroxyphenylpropionate

secondary metabolism > phenylpropanoids > unspecified (1):
acetophenone

secondary metabolism > phenylpropanoids > unspecified (1):
- benzaldehyde

secondary metabolism > phenylpropanoids > unspecified (1):
- benzylalcohol

secondary metabolism > phenylpropanoids > unspecified (1):
cinnamaldehyde

secondary metabolism > phenylpropanoids > unspecified (1):
phenylacetate

secondary metabolism > phenylpropanoids > unspecified (1):
mandelic acid

secondary metabolism > phenylpropanoids > unspecified (1):
benzoylformic acid

secondary metabolism > phenylpropanoids > unspecified (1):
- beta-hydroxyphenylpropionate

secondary metabolism > phenylpropanoids > unspecified (1):
beta-oxophenylpropionate

secondary metabolism > phenylpropanoids > unspecified (1):
- phenylethanol

secondary metabolism > phenylpropanoids > unspecified (1):
3-caffeoylquinate

Identifier: 16.2.99
Parent bin: secondary metabolism > phenylpropanoids
Child terms with annotated genes: secondary metabolism > phenylpropanoids > unspecified (1); secondary metabolism > phenylpropanoids > unspecified (1); secondary metabolism > phenylpropanoids > unspecified (1); secondary metabolism > phenylpropanoids > unspecified (1); secondary metabolism > phenylpropanoids > unspecified (1); secondary metabolism > phenylpropanoids > unspecified (1); secondary metabolism > phenylpropanoids > unspecified (1); secondary metabolism > phenylpropanoids > unspecified (1); secondary metabolism > phenylpropanoids > unspecified (1); secondary metabolism > phenylpropanoids > unspecified (1); secondary metabolism > phenylpropanoids > unspecified (1); secondary metabolism > phenylpropanoids > unspecified (1); secondary metabolism > phenylpropanoids > unspecified (1); secondary metabolism > phenylpropanoids > unspecified (1); secondary metabolism > phenylpropanoids > unspecified (1); secondary metabolism > phenylpropanoids > unspecified (1); secondary metabolism > phenylpropanoids > unspecified (1); secondary metabolism > phenylpropanoids > unspecified (1); secondary metabolism > phenylpropanoids > unspecified (1); secondary metabolism > phenylpropanoids > unspecified (1); secondary metabolism > phenylpropanoids > unspecified (1); secondary metabolism > phenylpropanoids > unspecified (1); secondary metabolism > phenylpropanoids > unspecified (1); secondary metabolism > phenylpropanoids > unspecified (1); secondary metabolism > phenylpropanoids > unspecified (1); secondary metabolism > phenylpropanoids > unspecified (1); secondary metabolism > phenylpropanoids > unspecified (1); secondary metabolism > phenylpropanoids > unspecified (1); secondary metabolism > phenylpropanoids > unspecified (1); secondary metabolism > phenylpropanoids > unspecified (1); secondary metabolism > phenylpropanoids > unspecified (1); secondary metabolism > phenylpropanoids > unspecified (1); secondary metabolism > phenylpropanoids > unspecified (1); secondary metabolism > phenylpropanoids > unspecified (1); secondary metabolism > phenylpropanoids > unspecified (1); secondary metabolism > phenylpropanoids > unspecified (1); secondary metabolism > phenylpropanoids > unspecified (1); secondary metabolism > phenylpropanoids > unspecified (1); secondary metabolism > phenylpropanoids > unspecified (1); secondary metabolism > phenylpropanoids > unspecified (1); secondary metabolism > phenylpropanoids > unspecified (1); secondary metabolism > phenylpropanoids > unspecified (1); secondary metabolism > phenylpropanoids > unspecified (1); secondary metabolism > phenylpropanoids > unspecified (1); secondary metabolism > phenylpropanoids > unspecified (1); secondary metabolism > phenylpropanoids > unspecified (1); secondary metabolism > phenylpropanoids > unspecified (1)
